Organism: Daphnia galeata. Proteins placed by automatic annotation (unreviewed entries).

Sub-pathway: UDP-alpha-D-glucuronate from UDP-alpha-D-glucose
Step 1 of 1: UDP-glucose 6-dehydrogenase (EC 1.1.1.22). Genes: DGAL_LOCUS15398 (A0A8J2RZ63)
  UDP-alpha-D-glucose + 2 NAD(+) + H2O = UDP-alpha-D-glucuronate + 2 NADH + 3 H(+) [RHEA:23596]

Pathway: UDP-alpha-D-glucuronate biosynthesis (nucleotide-sugar biosynthesis) in Daphnia galeata.
